Purine salvage in Gemmatimonas aurantiaca T-27

Genome GCF_000010305.1 (Other_Bacteria); 4 of 5 orthologous groups present.

- XapA, Purine nucleoside phosphorylase (COG0005; EC 2.4.2.1): GAU_RS07145 (WP_083765520.1, 298 aa), GAU_RS12125 (WP_197525978.1, 294 aa)
- Apt, Adenine/guanine phosphoribosyltransferases (COG0503; EC 2.4.2.7): GAU_RS08250 (WP_012683097.1, 178 aa)
- HptA, Hypoxanthine-guanine phosphoribosyltransferase (COG0634; EC 2.4.2.8): GAU_RS07115 (WP_197526059.1, 186 aa)
- Hpt1, Hypoxanthine phosphoribosyltransferase (COG2236; EC  2.4.2.8;EC 2.4.2.22): GAU_RS04020 (WP_012682277.1, 179 aa)
Not found in this genome: DeoD (COG0813)
